Riboflavin biosynthesis in Rhodococcus spelaei

Class: Cofactor biosynthesis. Proteins placed by automatic annotation (unreviewed entries).

Sub-pathway: 2-hydroxy-3-oxobutyl phosphate from D-ribulose 5-phosphate
Step 1 of 1: 3,4-dihydroxy-2-butanone-4-phosphate synthase (EC 4.1.99.12); GTP cyclohydrolase II (EC 3.5.4.25). Genes: ribBA (FK531_18180, A0A541B2A1)
  D-ribulose 5-phosphate = (2S)-2-hydroxy-3-oxobutyl phosphate + formate + H(+) [RHEA:18457]
  GTP + 4 H2O = 2,5-diamino-6-hydroxy-4-(5-phosphoribosylamino)-pyrimidine + formate + 2 phosphate + 3 H(+) [RHEA:23704]

Sub-pathway: 5-amino-6-(D-ribitylamino)uracil from GTP
Step 2 of 4: diaminohydroxyphosphoribosylaminopyrimidine deaminase (EC 3.5.4.26); 5-amino-6-(5-phosphoribosylamino)uracil reductase (EC 1.1.1.193). Genes: ribD (FK531_18170, A0A541B2H9)
  2,5-diamino-6-hydroxy-4-(5-phosphoribosylamino)-pyrimidine + H2O + H(+) = 5-amino-6-(5-phospho-D-ribosylamino)uracil + NH4(+) [RHEA:21868]
  5-amino-6-(5-phospho-D-ribitylamino)uracil + NADP(+) = 5-amino-6-(5-phospho-D-ribosylamino)uracil + NADPH + H(+) [RHEA:17845]

Sub-pathway: riboflavin from 2-hydroxy-3-oxobutyl phosphate and 5-amino-6-(D-ribitylamino)uracil
Step 1 of 2: 6,7-dimethyl-8-ribityllumazine synthase (EC 2.5.1.78). Genes: ribH (FK531_18185, A0A541B282), ribH (FK531_10050, A0A541BA06)
  (2S)-2-hydroxy-3-oxobutyl phosphate + 5-amino-6-(D-ribitylamino)uracil = 6,7-dimethyl-8-(1-D-ribityl)lumazine + phosphate + 2 H2O + H(+) [RHEA:26152]
